Wybutosine-tRNA(Phe) biosynthesis in Tursiops truncatus

Class: tRNA modification. Proteins placed by automatic annotation (unreviewed entries).

Member: tRNA 4-demethylwyosine synthase (AdoMet-dependent) (EC 4.1.3.44). Genes: LOC101322849 (A0A2U4A8Q2)
  N(1)-methylguanosine(37) in tRNA(Phe) + pyruvate + S-adenosyl-L-methionine = 4-demethylwyosine(37) in tRNA(Phe) + 5'-deoxyadenosine + L-methionine + CO2 + H2O [RHEA:36347]
Member: tRNA(Phe) 7-[(3-amino-3-carboxypropyl)-4-demethylwyosine(37)-N(4)]-methyltransferase (EC 2.1.1.282). Genes: TYW3 (A0A2U3V814)
  4-demethyl-7-[(3S)-3-amino-3-carboxypropyl]wyosine(37) in tRNA(Phe) + S-adenosyl-L-methionine = 7-[(3S)-3-amino-3-carboxypropyl]wyosine(37) in tRNA(Phe) + S-adenosyl-L-homocysteine + H(+) [RHEA:36635]
Member: tRNA(Phe) {7-[3-amino-3-(methoxycarbonyl)propyl]wyosine(37)-N}-methoxycarbonyltransferase (EC 2.3.1.231); tRNA(Phe) [7-(3-amino-3-carboxypropyl)wyosine(37)-O]-methyltransferase (EC 2.1.1.290). Genes: LCMT2 (A0A2U3VAL4)
  7-[(3S)-(3-amino-3-methoxycarbonyl)propyl]wyosine(37) in tRNA(Phe) + S-adenosyl-L-methionine + CO2 = wybutosine(37) in tRNA(Phe) + S-adenosyl-L-homocysteine + 2 H(+) [RHEA:37119]
  7-[(3S)-3-amino-3-carboxypropyl]wyosine(37) in tRNA(Phe) + S-adenosyl-L-methionine = 7-[(3S)-(3-amino-3-methoxycarbonyl)propyl]wyosine(37) in tRNA(Phe) + S-adenosyl-L-homocysteine [RHEA:36903]
